Clusters of the STRING functional association network
Organism: Escherichia coli O157:H7 str. Sakai
Each line gives the genes, then the name.

ECs4942, ECs4999, ECs5000, ECs5001, ECs5002 -> PTS system mannose/fructose/sorbose family IID component, and Phosphotransferase system, mannose family IIA component
ECs0105, ECs3114, ECs3903, ECs3918, ECs4634 -> DNA topoisomerase, type IIA-like domain superfamily
ECs2319, ECs2527, ECs2528, ECs2529, ECs2853 -> Mannose transmembrane transporter activity, and GDP-mannose biosynthetic process
ECs0940, ECs0941, ECs0942, ECs2433, ECs2893, ECs2894, ECs2895, ECs2896, ECs2897, ECs2898, ECs2899, ECs3177, ECs3559, ECs3560, ECs3561, ECs3562, ECs3563, ECs3807, ECs3808, ECs3809, ECs4349, ECs4350, ECs4351, ECs4352, ECs4353, ECs4354, ECs4355, ECs4475, ECs4476, ECs4941, ECs5003, ECs5004, ECs5168, ECs5169, ECs5170, ECs5171, ECs5172, ECs5173, ECs5174 -> Mixed, incl. Phosphotransferase system (PTS), and Hexitol metabolic process
ECs2433, ECs2893, ECs2894, ECs2895, ECs2896, ECs2897, ECs2898, ECs2899, ECs3177, ECs3559, ECs3560, ECs3561, ECs3562, ECs3563, ECs3807, ECs3808, ECs3809, ECs4349, ECs4350, ECs4351, ECs4352, ECs4353, ECs4354, ECs4355, ECs4475, ECs4476, ECs4941, ECs5003, ECs5004 -> Mixed, incl. Hexitol metabolic process, and Polyol transmembrane transporter activity
ECs2433, ECs3177, ECs3559, ECs3560, ECs3561, ECs3562, ECs3563, ECs3807, ECs3808, ECs3809, ECs4475, ECs4476, ECs4941, ECs5003, ECs5004 -> Fructose and mannose metabolism, and Sugar-binding domain, putative
ECs3559, ECs3560, ECs3561, ECs3562, ECs3807, ECs4941, ECs5003 -> Mixed, incl. Zinc-binding dehydrogenase, and NAD dependent epimerase/dehydratase family
ECs2433, ECs3177, ECs3808, ECs3809, ECs4475, ECs4476 -> Mannitol transmembrane transport, and Phosphoglycolate phosphatase-like, domain 2
ECs2893, ECs2894, ECs2895, ECs2896, ECs2897, ECs2898, ECs2899, ECs4349, ECs4350, ECs4351, ECs4352, ECs4353, ECs4354, ECs4355 -> Mixed, incl. Galactitol metabolism, and Galactitol permease IIC component
ECs4350, ECs4351, ECs4352, ECs4353, ECs4354 -> Mixed, incl. Galactitol permease IIC component, and Carbohydrate kinase, FGGY
ECs2894, ECs2895, ECs2896, ECs2897, ECs2898, ECs2899 -> Galactitol metabolism
ECs5168, ECs5169, ECs5170, ECs5171, ECs5172, ECs5173, ECs5174 -> Lactone catabolic process, and PTS system sugar-specific permease component
ECs0705, ECs0706, ECs0707, ECs0708, ECs2584, ECs4055, ECs4094, ECs4095, ECs4096, ECs4097, ECs4098, ECs4099, ECs4671, ECs4672, ECs5265, ECs5266, ECs5267, ECs5268, ECs5269 -> Mixed, incl. N-acetylneuraminate catabolic process, and SIS domain
ECs0705, ECs0706, ECs0707, ECs0708, ECs2584, ECs4055, ECs4094, ECs4095, ECs4096, ECs4097, ECs4098, ECs4099, ECs4671, ECs4672 -> Mixed, incl. N-acetylneuraminate catabolic process, and SIS domain
ECs0705, ECs0706, ECs0707, ECs0708, ECs4055, ECs4671, ECs4672 -> Mixed, incl. N-acetylglucosamine metabolic process, and SIS domain
ECs0494, ECs0662, ECs0995, ECs1144, ECs1145, ECs1146, ECs2198, ECs2419, ECs4441, ECs4923 -> Histone-like DNA-binding protein, and Cold shock, CspA
ECs0494, ECs0662, ECs0995, ECs2419, ECs4923 -> Histone-like DNA-binding protein
ECs4094, ECs4095, ECs4096, ECs4097, ECs4098 -> N-acetylneuraminate catabolic process, and NanQ anomerase/TabA/YiaL family
ECs5265, ECs5266, ECs5267, ECs5268, ECs5269 -> Mixed, incl. Carbohydrate esterase, sialic acid-specific acetylesterase, and Racemase and epimerase activity, acting on carbohydrates and derivatives
ECs0453, ECs0719, ECs0983, ECs0984, ECs1158, ECs1738, ECs2311, ECs2343, ECs2666, ECs3518, ECs3519, ECs4258, ECs4259, ECs4270, ECs4273, ECs4274, ECs4275, ECs4276, ECs4277, ECs4454, ECs5112, ECs5114, ECs5115, ECs5137 -> Starch and sucrose metabolism, and Amino acid/polyamine transporter I
ECs0453, ECs0719, ECs1158, ECs1738, ECs2666, ECs4258, ECs4259, ECs4273, ECs4274, ECs4275, ECs4276, ECs4277, ECs4454 -> Mixed, incl. Glycosyl hydrolase, family 13, catalytic domain, and Glycogen phosphorylase activity
ECs4258, ECs4259, ECs4273, ECs4274, ECs4275, ECs4276, ECs4277 -> Glycogen metabolic process, and Glycogen phosphorylase activity
ECs0983, ECs0984, ECs2311, ECs2343, ECs3518, ECs3519, ECs5112, ECs5114, ECs5115, ECs5137 -> Amino acid/polyamine transporter I, and Amylase activity
ECs2343, ECs5112, ECs5114, ECs5115, ECs5137 -> Dipeptide/tripeptide permease, and Amino acid antiporter
ECs0084, ECs0395, ECs0396, ECs0397, ECs0398, ECs0399, ECs0400, ECs0481, ECs0784, ECs0785, ECs0786, ECs0787, ECs2328, ECs2367, ECs3043, ECs3244, ECs3570, ECs3661, ECs3694, ECs3819, ECs3920, ECs3957, ECs3958, ECs3959, ECs4208, ECs4736, ECs4797, ECs4798, ECs4799, ECs4800, ECs4801, ECs4802, ECs4803, ECs4804, ECs4805, ECs4806, ECs4807, ECs4808, ECs4809, ECs4810, ECs4811, ECs4861, ECs5014, ECs5101, ECs5102, ECs5302 -> Mixed, incl. LacI-type HTH domain, and Galactose metabolism
ECs0084, ECs0395, ECs0396, ECs0397, ECs0398, ECs0399, ECs0400, ECs0481, ECs0784, ECs0785, ECs0786, ECs0787, ECs2328, ECs2367, ECs3043, ECs3244, ECs3570, ECs3661, ECs3694, ECs3819, ECs3920, ECs3957, ECs3958, ECs3959, ECs4208, ECs4736, ECs4802, ECs4861, ECs5014, ECs5101, ECs5102, ECs5302 -> Mixed, incl. LacI-type HTH domain, and Galactose metabolism
ECs0395, ECs0396, ECs0397, ECs0398, ECs0399, ECs0400, ECs0481, ECs0784, ECs0785, ECs0786, ECs0787, ECs3043, ECs3661, ECs3694, ECs3819, ECs3958, ECs3959, ECs4802, ECs5014, ECs5101, ECs5102 -> Mixed, incl. Galactose metabolism, and Transcriptional regulator LacI/GalR-like, sensor domain
ECs0395, ECs0396, ECs0397, ECs0398, ECs0399, ECs0400, ECs0784, ECs0785, ECs0786, ECs0787, ECs3958, ECs3959, ECs4802, ECs5101, ECs5102 -> Mixed, incl. Galactose metabolic process, and Galactosidase activity
ECs3958, ECs3959, ECs4802, ECs5101, ECs5102 -> Galactosidase activity, and Aldose 1-epimerase
ECs0395, ECs0396, ECs0397, ECs0398, ECs0399, ECs0400 -> Mixed, incl. Sphingolipid metabolism, and LacY/RafB permease family
ECs1144, ECs1145, ECs1146, ECs2198, ECs4441 -> Cold shock, CspA, and Hok/gef family
ECs0481, ECs3043, ECs3661, ECs3694, ECs3819, ECs5014 -> Sugar/inositol transporter, and Transcriptional regulator LacI/GalR-like, sensor domain
ECs0084, ECs2328, ECs2367, ECs3244, ECs3570, ECs3920, ECs3957, ECs4208, ECs4736, ECs4861, ECs5302 -> LacI-type HTH domain, and cAMP
ECs0084, ECs2328, ECs2367, ECs3244, ECs3957 -> LacI-type HTH domain
ECs4797, ECs4798, ECs4799, ECs4800, ECs4801, ECs4803, ECs4804, ECs4805, ECs4806, ECs4807 -> 6-sulfoquinovose(1-) metabolic process, and Sodium:galactoside symporter, conserved site
ECs4803, ECs4804, ECs4805, ECs4806, ECs4807 -> 6-sulfoquinovose(1-) metabolic process
ECs1137, ECs1138, ECs1139, ECs1140, ECs1141, ECs1142, ECs1143, ECs1493, ECs2829, ECs2835, ECs2836, ECs2837, ECs2838, ECs2839, ECs2840, ECs2841, ECs2842, ECs2843, ECs2844, ECs2845, ECs2846, ECs2847, ECs2848, ECs2849, ECs2850, ECs2851, ECs2852, ECs2854, ECs2855, ECs2856, ECs2857, ECs2858, ECs2859, ECs2860, ECs2861, ECs2862, ECs2863, ECs2864, ECs2865, ECs2866, ECs2867, ECs4630, ECs5009, ECs5010, ECs5011, ECs5012 -> Mixed, incl. Extracellular polysaccharide metabolic process, and O-Antigen nucleotide sugar biosynthesis
ECs2829, ECs2835, ECs2836, ECs2837, ECs2838, ECs2839, ECs2840, ECs2841, ECs2842, ECs2843, ECs2844, ECs2845, ECs2846, ECs2847, ECs2848, ECs2849, ECs2850, ECs2851, ECs2852, ECs2854, ECs2855, ECs2856, ECs2857, ECs2858, ECs2859, ECs2860, ECs2861, ECs2862, ECs2863, ECs2864, ECs2865, ECs2866, ECs2867 -> Lipopolysaccharide biosynthetic process, and NADP+ binding
ECs2848, ECs2849, ECs2850, ECs2851, ECs2852, ECs2854, ECs2855, ECs2856, ECs2857, ECs2858, ECs2859, ECs2860, ECs2861, ECs2862, ECs2863, ECs2864, ECs2865, ECs2866, ECs2867 -> Mixed, incl. Slime layer organization, and Exopolysaccharide synthesis
ECs2852, ECs2854, ECs2855, ECs2856, ECs2857, ECs2858, ECs2859, ECs2860, ECs2861, ECs2862, ECs2863, ECs2864 -> Mixed, incl. Slime layer organization, and NADP+ binding
